Protoporphyrin-IX biosynthesis in Tritonibacter horizontis

Class: Porphyrin-containing compound metabolism. Proteins placed by automatic annotation (unreviewed entries).

Sub-pathway: 5-aminolevulinate from glycine
Step 1 of 1: 5-aminolevulinate synthase (EC 2.3.1.37). Genes: hemA (TRIHO_29110, A0A132BV48)
  succinyl-CoA + glycine + H(+) = 5-aminolevulinate + CO2 + CoA [RHEA:12921]

Sub-pathway: coproporphyrinogen-III from 5-aminolevulinate
Step 1 of 4: porphobilinogen synthase (EC 4.2.1.24). Genes: hemB (TRIHO_25300, A0A132BXU9)
  2 5-aminolevulinate = porphobilinogen + 2 H2O + H(+) [RHEA:24064]
Step 2 of 4: hydroxymethylbilane synthase (EC 2.5.1.61). Genes: hemC (TRIHO_34850, A0A132BV36)
  4 porphobilinogen + H2O = hydroxymethylbilane + 4 NH4(+) [RHEA:13185]
Step 4 of 4: uroporphyrinogen decarboxylase (EC 4.1.1.37). Genes: hemE (TRIHO_34840, A0A132BU09)
  uroporphyrinogen III + 4 H(+) = coproporphyrinogen III + 4 CO2 [RHEA:19865]

Sub-pathway: protoporphyrinogen-IX from coproporphyrinogen-III (AdoMet route)
Step 1 of 1: coproporphyrinogen dehydrogenase (EC 1.3.98.3). Genes: hemN_2 (TRIHO_39570, A0A132BS07)
  coproporphyrinogen III + 2 S-adenosyl-L-methionine = protoporphyrinogen IX + 2 5'-deoxyadenosine + 2 L-methionine + 2 CO2 [RHEA:15425]

Sub-pathway: protoporphyrin-IX from protoporphyrinogen-IX
Step 1 of 1. Genes: TRIHO_01490 (A0A132C2D7)
  protoporphyrinogen IX + 3 A = protoporphyrin IX + 3 AH2 [RHEA:62000]
